Amino acid metabolism > biosynthesis > glutamate family > histidine > bifunctional phosphoribosyl-ATP diphosphatase and phosphoribosyl-AMP cyclohydrolase
Sorghum bicolor, MapMan bin assignment (PLAZA 5.0)

Identifier: 4.1.1.2.3
Parent bin: Amino acid metabolism > biosynthesis > glutamate family > histidine

Genes assigned to this bin (2):
- LOC8076670 (histidine biosynthesis bifunctional protein hisIE, chloroplastic)
- LOC8074535 (histidine biosynthesis bifunctional protein hisIE, chloroplastic)
